L-valine degradation in Streptomyces azureus

Class: Amino-acid degradation. Proteins placed by automatic annotation (unreviewed entries).

Member: valine dehydrogenase (NAD(+)) (EC 1.4.1.23). Genes: SAZU_5216 (A0A0K8PSF6)
  L-valine + NAD(+) + H2O = 3-methyl-2-oxobutanoate + NH4(+) + NADH + H(+) [RHEA:30763]
